One subsystem of Gut microbiome atlas model msp_0454, a genome-scale metabolic model of unclassified Clostridium (metagenomic species pangenome msp_0454): 5 reactions.
The model file names no subsystems; reactions are grouped by the subsystem or pathway that their identifiers have in BiGG, VMH, KEGG or MetaCyc, so a group may be only a fragment of its pathway.

- H+ + H2CO3 ⇌ H2O + CO2 in the cytosol. Carbonic acid hydro-lyase (EC 4.2.1.1), no gene assigned.
- NADH + 2 H+ + Hydroxylamine → H2O + NAD + NH3 in the cytosol. Ammonia:(acceptor) oxidoreductase (EC 1.7.1.10, 1.7.99.1), no gene assigned.
- 2 H2O + R-CN ⇌ NH3 + Carboxylic acid in the cytosol. Nitrile aminohydrolase (EC 3.5.5.1, 3.5.5.2, 3.5.5.5, 3.5.5.7), no gene assigned.
- ADP + Carbamoylphosphate → ATP + H+ + Carbamate in the cytosol. ATP:carbamate phosphotransferase (EC 2.7.2.2), no gene assigned.
- H2O + 3 NAD + NH4OH → 3 NADH + 3 H+ + Nitrite in the cytosol. ammonium-hydroxide:NADP+ oxidoreductase (EC 1.7.1.4), no gene assigned.

Subsystem: Nitrogen metabolism